Organism: Vanilla planifolia
Source: MapMan bin assignment (PLAZA 5.0)

Genes assigned to this bin (1):
- HPP92_011448

MapMan bin: Amino acid metabolism > biosynthesis > pyruvate family > pyruvate-derived amino acids > acetolactate synthase complex > regulatory subunit
Identifier: 4.1.3.2.1.2
Parent bin: Amino acid metabolism > biosynthesis > pyruvate family > pyruvate-derived amino acids > acetolactate synthase complex
